Organism: Arabidopsis thaliana
Source: MapMan bin assignment (Mercator4 X4, Ensembl Plants 39)

Genes assigned to this bin (1):
- delta-ADR (delta-adaptin)

MapMan bin: Vesicle trafficking > clathrin coated vesicle (CCV) machinery > AP-3 Golgi to vacuole cargo adaptor complex > AP3D large delta subunit
Identifier: 22.1.5.1
Parent bin: Vesicle trafficking > clathrin coated vesicle (CCV) machinery > AP-3 Golgi to vacuole cargo adaptor complex
